L-proline biosynthesis in Malus baccata

Class: Amino-acid biosynthesis. Proteins placed by automatic annotation (unreviewed entries).

Sub-pathway: L-glutamate 5-semialdehyde from L-glutamate
Step 2 of 2: glutamate-5-semialdehyde dehydrogenase (EC 1.2.1.41); glutamate 5-kinase (EC 2.7.2.11). Genes: C1H46_037890 (A0A540KQU7), C1H46_037839 (A0A540KR78), C1H46_019915 (A0A540M6W9), C1H46_006215 (A0A540NB45)
  L-glutamate 5-semialdehyde + phosphate + NADP(+) = L-glutamyl 5-phosphate + NADPH + H(+) [RHEA:19541]
  L-glutamate + ATP = L-glutamyl 5-phosphate + ADP [RHEA:14877]

Sub-pathway: L-glutamate 5-semialdehyde from L-ornithine
Step 1 of 1: ornithine aminotransferase (EC 2.6.1.13). Genes: C1H46_037682 (A0A540KRE2), C1H46_031933 (A0A540L7P0)
  a 2-oxocarboxylate + L-ornithine = L-glutamate 5-semialdehyde + an L-alpha-amino acid [RHEA:13877]

Sub-pathway: L-proline from L-glutamate 5-semialdehyde
Step 1 of 1: pyrroline-5-carboxylate reductase (EC 1.5.1.2). Genes: C1H46_008413 (A0A540N4P3)
  L-proline + NAD(+) = (S)-1-pyrroline-5-carboxylate + NADH + 2 H(+) [RHEA:14105]
  L-proline + NADP(+) = (S)-1-pyrroline-5-carboxylate + NADPH + 2 H(+) [RHEA:14109]
Step 1 of 1: pyrroline-5-carboxylate reductase (EC 1.5.1.2). Genes: C1H46_008550 (A0A540N480), C1H46_008425 (A0A540N4N0)
  L-proline + NADP(+) = (S)-1-pyrroline-5-carboxylate + NADPH + 2 H(+) [RHEA:14109]
  L-proline + NAD(+) = (S)-1-pyrroline-5-carboxylate + NADH + 2 H(+) [RHEA:14105]
